Organism: Carica papaya
Source: MapMan bin assignment (PLAZA 5.0)

ATG8-binding cargo receptor activities (8):
Cpa.g.sc209.31, Cpa.g.sc131.62, Cpa.g.sc159.22, Cpa.g.sc18.220, Cpa.g.sc74.81, Cpa.g.sc159.27, Cpa.g.sc2.94, Cpa.g.sc11.19

ATG8/12-activating E1 (1):
Cpa.g.sc7.54

ATG12-ATG5-ATG16 conjugation system (3):
Cpa.g.sc1360.1 Cpa.g.sc178.26 Cpa.g.sc178.27

ATG8-phosphatidylethanolamine conjugation system (7):
Cpa.g.sc12.293, Cpa.g.sc152.20, Cpa.g.sc16.168, Cpa.g.sc49.158, Cpa.g.sc67.78, Cpa.g.sc87.80, Cpa.g.sc9.235

Membrane shuttling (10):
Cpa.g.sc9.141, Cpa.g.sc19.127, Cpa.g.sc19.126, Cpa.g.sc9.199, Cpa.g.sc199.6, Cpa.g.sc50.33, Cpa.g.sc19.33, Cpa.g.sc84.121, Cpa.g.sc62.21, Cpa.g.sc97.73

MapMan bin: Protein homeostasis > autophagy > phagophore expansion
Identifier: 19.3.3
Parent bin: Protein homeostasis > autophagy
Child terms with annotated genes: Protein homeostasis > autophagy > phagophore expansion > ATG8-binding cargo receptor activities (8); Protein homeostasis > autophagy > phagophore expansion > ATG8/12-activating E1 protein (ATG7) (1); Protein homeostasis > autophagy > phagophore expansion > ATG12-ATG5-ATG16 conjugation system (3); Protein homeostasis > autophagy > phagophore expansion > ATG8-phosphatidylethanolamine conjugation system (7); Protein homeostasis > autophagy > phagophore expansion > membrane shuttling (10)
